Organism: Sphingomonas panacis. Proteins placed by automatic annotation (unreviewed entries).

Sub-pathway: L-serine from 3-phospho-D-glycerate
Step 1 of 3: phosphoglycerate dehydrogenase (EC 1.1.1.95); 2-oxoglutarate reductase (EC 1.1.1.399). Genes: AWL63_00905 (A0A1B3ZG49)
  (2R)-3-phosphoglycerate + NAD(+) = 3-phosphooxypyruvate + NADH + H(+) [RHEA:12641]
  (R)-2-hydroxyglutarate + NAD(+) = 2-oxoglutarate + NADH + H(+) [RHEA:49612]
Step 2 of 3: phosphoserine transaminase (EC 2.6.1.52). Genes: AWL63_00900 (A0A1B3Z5R0)
  O-phospho-L-serine + 2-oxoglutarate = 3-phosphooxypyruvate + L-glutamate [RHEA:14329]
Step 3 of 3: phosphoserine phosphatase (EC 3.1.3.3). Genes: AWL63_16795 (A0A1B3ZD54)
  O-phospho-D-serine + H2O = D-serine + phosphate [RHEA:24873]
  O-phospho-L-serine + H2O = L-serine + phosphate [RHEA:21208]

Pathway: L-serine biosynthesis (amino-acid biosynthesis) in Sphingomonas panacis.
